# Secondary Metabolites: Threonine Biosynthesis from Aspartate (SMP0457442)

Organism: Escherichia coli IAI39
Category: Metabolite Pathway / Metabolic
Propagated by homology from SMP0000992

## Summary
The biosynthesis of threonine starts with L-aspartic acid being phosphorylated by an ATP driven Aspartate kinase resulting in an a release of an ADP and an L-aspartyl-4-phosphate. This compound interacts with a hydrogen ion through an NADPH driven aspartate semialdehyde dehydrogenase resulting in the release of a phosphate, an NADP and a L-aspartate-semialdehyde.The latter compound interacts with a hydrogen ion through a NADPH driven aspartate kinase / homoserine dehydrogenase resulting in the release of an NADP and a L-homoserine. L-homoserine is phosphorylated through an ATP driven homoserine kinase resulting in the release of an ADP, a hydrogen ion and a O-phosphohomoserine. The latter compound then interacts with a water molecule threonine synthase resulting in the release of a phosphate and an L-threonine.

## Reactions among these elements
1. L-Homoserine + Adenosine triphosphate => Adenosine diphosphate + Hydrogen Ion + O-Phosphohomoserine; catalysed by homoserine kinase, Homoserine kinase
2. O-Phosphohomoserine + Water => Phosphate + L-Threonine; catalysed by threonine synthase
3. L-Aspartate-semialdehyde + Phosphate + NADP <= L-Aspartyl-4-phosphate + NADPH + Hydrogen Ion; catalysed by Aspartate-semialdehyde dehydrogenase

## Proteins
Lysine-sensitive aspartokinase 3; Aspartate-semialdehyde dehydrogenase; Bifunctional aspartokinase/homoserine dehydrogenase 2; Bifunctional aspartokinase/homoserine dehydrogenase 1; Homoserine kinase; Threonine synthase; Dihydrodipicolinate synthase

## Genes in the diagram
lysC, asd, metL, thrA, thrB, thrC, dapA

## Compounds and other labels in the diagram
Adenosine diphosphate; Adenosine triphosphate; Aspartate; Bifunctional aspartokinase/homoserine dehydrogenase 2; Hydrogen Ion; L-2,3-Dihydrodipicolinate; L-Aspartate-semialdehyde; L-Aspartic acid; L-Aspartyl-4-phosphate; L-Homoserine; L-Threonine; NADP; NADPH; O-Phosphohomoserine; Phosphate; Pyruvic acid; Water

## References
PMID 3003049, PMID 6312411, PMID 8265357, PMID 6143662, PMID 9278503, PMID 16738553, PMID 6298218, PMID 8346018, PMID 7003595, PMID 390305, PMID 6259626, PMID 1630901, PMID 7610040, PMID 6316258, PMID 3514578, PMID 9205837